MHC class II antigen presentation

Organism: Saccharomyces cerevisiae
Source: Reactome R-SCE-2132295; GO: antigen processing and presentation of exogenous peptide antigen via MHC class II (GO:0019886)

Inferred computationally, by protein orthology, from the curated human pathway; names of forms and residue numbers follow that pathway's proteins.

References, PMID: 8689559, 9316394, 15531770, 15224094, 19092054, 19703008, 11684289, 19217269

Part of: Adaptive Immune System

Steps:

1. MHC class II antigen processing
Inputs: unfolded antigen
Outputs: 3 MHC class II epitopes
Takes place in: lysosomal lumen
Catalyst: PEP4, cysteine-type endopeptidase activity (EC 3.4.22.-)
References, PMID: 16181339, 12742663, 9539769, 1847504, 11813165, 14734116, 10809954, 10072072

Participating genes (1): PEP4